16bestgem Fistulifera solaris: purine nucleobases degradation I (anaerobic)
Organism: Fistulifera solaris
3 reactions and 12 genes.

1. 5-Formiminotetrahydrofolate ammonia-lyase (cyclizing) (4.3.1.4-RXN)
   5-formimidoyltetrahydrofolate + 2 H+ <=> ammonium + a 5,10-methenyltetrahydrofolate  (cytosol)
   Genes: FisN_7Lh021 and FisN_7Hh021

2. methylenetetrahydrofolate dehydrogenase (NADP+) / methenyltetrahydrofolate cyclohydrolase / formyltetrahydrofolate synthetase (METHENYLTHFCYCLOHYDRO-RXN)
   a 5,10-methenyltetrahydrofolate + H2O <=> an N10-formyltetrahydrofolate + H+  (cytosol)
   Genes: (FisN_13Hh315 and FisN_13Lh315) or (FisN_13Lh235 and FisN_13Hh235) or (FisN_18Hh190 and FisN_18Lh190) or (FisN_12Hh214 and FisN_12Lh214)

3. guanine deaminase (GUANINE-DEAMINASE-RXN)
   H+ + H2O + guanine => ammonium + xanthine  (cytosol)
   Genes: FisN_26Lh113 and FisN_26Hh113